DTTP biosynthesis in Actinokineospora bangkokensis

Class: Pyrimidine metabolism. Proteins placed by automatic annotation (unreviewed entries).

Member: thymidylate synthase (FAD) (EC 2.1.1.148). Genes: thyX (BJP25_15005, A0A1Q9LPH2), thyX (BJP25_10100, A0A1Q9LQ51)
  dUMP + (6R)-5,10-methylene-5,6,7,8-tetrahydrofolate + NADPH + H(+) = dTMP + (6S)-5,6,7,8-tetrahydrofolate + NADP(+) [RHEA:29043]
